Pathway: D-Amino acid metabolism - Pyricularia pennisetigena
KEGG pathway ppei00470
Organism: Pyricularia pennisetigena (Eukaryotes > Fungi > Ascomycetes > Sordariomycetes)
Projected from a reference pathway through KEGG orthologs, so not all of it need apply to this organism.
Class: Metabolism > Metabolism of other amino acids

Reactions:
cis-4-Hydroxy-D-proline => 1-Pyrroline-4-hydroxy-2-carboxylate. cis-4-Hydroxy-D-proline + Oxygen <=> 1-Pyrroline-4-hydroxy-2-carboxylate + Hydrogen peroxide (R04221, EC 1.4.3.3). Catalysed by D-amino-acid oxidase: PpBr36_01447.
D-Arginine => D-Ornithine. D-Arginine + H2O <=> D-Ornithine + Urea (R02458, EC 3.5.3.10). Catalysed by guanidinobutyrase / D-arginase: PpBr36_07803, PpBr36_08482, PpBr36_08705.
D-Ornithine => 5-Amino-2-oxopentanoic acid. D-Ornithine + H2O + Oxygen <=> 5-Amino-2-oxopentanoic acid + Ammonia + Hydrogen peroxide (R02457, EC 1.4.3.3). Catalysed by D-amino-acid oxidase: PpBr36_01447.
D-Arginine => 5-Guanidino-2-oxopentanoate. D-Arginine + H2O + Oxygen <=> 5-Guanidino-2-oxopentanoate + Ammonia + Hydrogen peroxide (R02923, EC 1.4.3.3). Catalysed by D-amino-acid oxidase: PpBr36_01447.
D-Serine <=> Pyruvate. D-Serine <=> Pyruvate + Ammonia (R00221, EC 4.3.1.18). Catalysed by D-serine ammonia-lyase: PpBr36_00054.
D-Proline => 1-Pyrroline-2-carboxylate. D-Proline + Oxygen <=> 1-Pyrroline-2-carboxylate + Hydrogen peroxide (R02894, EC 1.4.3.3). Catalysed by D-amino-acid oxidase: PpBr36_01447.
